# Tyrosine metabolism - Stackebrandtia nassauensis
KEGG pathway sna00350
Organism: Stackebrandtia nassauensis (Prokaryotes > Bacteria > Actinomycetota > Stackebrandtia)
Derived from the reference map by orthology, which does not show that the pathway is active here.
Class: Metabolism > Amino acid metabolism

[Tyrosine degradation, tyrosine => homogentisate (module M00044, partly present)]
Step 1: L-Tyrosine <=> 3-(4-Hydroxyphenyl)pyruvate. L-Tyrosine + 2-Oxoglutarate <=> 3-(4-Hydroxyphenyl)pyruvate + L-Glutamate (R00734, EC 2.6.1.1, 2.6.1.9). Catalysed by aspartate aminotransferase: Snas_4950; histidinol-phosphate aminotransferase: Snas_0289, Snas_3996.
Step 2: 3-(4-Hydroxyphenyl)pyruvate => Homogentisate. 3-(4-Hydroxyphenyl)pyruvate + Oxygen <=> Homogentisate + CO2 (R02521, EC 1.13.11.27). Catalysed by 4-hydroxyphenylpyruvate dioxygenase: Snas_0287.
Step 3: Homogentisate => 4-Maleylacetoacetate. Homogentisate + Oxygen <=> 4-Maleylacetoacetate (R02519, EC 1.13.11.5). Catalysed by homogentisate 1,2-dioxygenase: Snas_6468.
Step 4: 4-Maleylacetoacetate => 4-Fumarylacetoacetate. Reaction R03181. No gene is listed for this step.
Step 5: 4-Fumarylacetoacetate => Acetoacetate + Fumarate. Acetoacetate + Fumarate <=> 4-Fumarylacetoacetate + H2O (R01364, EC 3.7.1.2). Catalysed by fumarylacetoacetase: Snas_6470.

[Further reactions]
* Tyramine => 4-Hydroxyphenylacetaldehyde. Tyramine + H2O + Oxygen <=> 4-Hydroxyphenylacetaldehyde + Ammonia + Hydrogen peroxide (R02382, EC 1.4.3.4). Catalysed by monoamine oxidase: Snas_0821.
* Maleylpyruvate <=> 3-Fumarylpyruvate (R03868, EC 5.2.1.4). Catalysed by maleylpyruvate isomerase: Snas_0056.
* Succinate semialdehyde => Succinate. Succinate semialdehyde + NAD+ + H2O <=> Succinate + NADH + H+ (R00713, EC 1.2.1.16). Catalysed by succinate-semialdehyde dehydrogenase / glutarate-semialdehyde dehydrogenase: Snas_1915.
* Succinate semialdehyde => Succinate. Succinate semialdehyde + NADP+ + H2O <=> Succinate + NADPH + H+ (R00714, EC 1.2.1.16, 1.2.1.79). Catalysed by succinate-semialdehyde dehydrogenase / glutarate-semialdehyde dehydrogenase: Snas_1915.
* Dopamine => 3,4-Dihydroxyphenylacetaldehyde. Dopamine + H2O + Oxygen <=> 3,4-Dihydroxyphenylacetaldehyde + Ammonia + Hydrogen peroxide (R04300, EC 1.4.3.4). Catalysed by monoamine oxidase: Snas_0821.
* 3-Methoxytyramine => 3-Methoxy-4-hydroxyphenylacetaldehyde. 3-Methoxytyramine + H2O + Oxygen <=> 3-Methoxy-4-hydroxyphenylacetaldehyde + Hydrogen peroxide + Ammonia (R04890, EC 1.4.3.4). Catalysed by monoamine oxidase: Snas_0821.
* L-Noradrenaline => 3,4-Dihydroxymandelaldehyde. L-Noradrenaline + H2O + Oxygen <=> 3,4-Dihydroxymandelaldehyde + Ammonia + Hydrogen peroxide (R02532, EC 1.4.3.4). Catalysed by monoamine oxidase: Snas_0821.
* L-Normetanephrine => 3-Methoxy-4-hydroxyphenylglycolaldehyde. L-Normetanephrine + H2O + Oxygen <=> 3-Methoxy-4-hydroxyphenylglycolaldehyde + Ammonia + Hydrogen peroxide (R04893, EC 1.4.3.4). Catalysed by monoamine oxidase: Snas_0821.
* L-Adrenaline => 3,4-Dihydroxymandelaldehyde. L-Adrenaline + H2O + Oxygen <=> 3,4-Dihydroxymandelaldehyde + Methylamine + Hydrogen peroxide (R02919, EC 1.4.3.4). Catalysed by monoamine oxidase: Snas_0821.
* L-Metanephrine => 3-Methoxy-4-hydroxyphenylglycolaldehyde. L-Metanephrine + H2O + Oxygen <=> 3-Methoxy-4-hydroxyphenylglycolaldehyde + Hydrogen peroxide + Methylamine (R04894, EC 1.4.3.4). Catalysed by monoamine oxidase: Snas_0821.

[Compounds on the reference map, across all species]
Pyruvate; Succinate; L-Tyrosine; Fumarate; Phenol; Acetoacetate; Succinate semialdehyde; 3,4-Dihydroxy-L-phenylalanine; Tyramine; Hydroquinone; Homogentisate; L-Noradrenaline; 2,5-Dihydroxybenzoate; 4-Hydroxyphenylacetate; L-Adrenaline; 4-Coumarate; Dopaquinone; 4-Maleylacetoacetate; 3,5-Diiodo-L-tyrosine; 4-Fumarylacetoacetate; 3,4-Dihydroxyphenylacetate; 3-(4-Hydroxyphenyl)pyruvate; Maleic acid; L-Dopachrome; Thyroxine; Rosmarinate; Maleylpyruvate; N-Methyltyramine; Triiodothyronine; 3-Fumarylpyruvate; 3-Iodo-L-tyrosine; 2-Oxohept-3-enedioate; 4-Chlorophenylacetate; Dopamine; 4-Hydroxyphenylacetaldehyde; (R)-3-(4-Hydroxyphenyl)lactate; 3,4-Dihydroxyphenylacetaldehyde; 3-(3,4-Dihydroxyphenyl)pyruvate; 5-Carboxy-2-oxohept-3-enedioate; 5,6-Dihydroxyindole-2-carboxylate; 5-Carboxymethyl-2-hydroxymuconate; 3-Amino-3-(4-hydroxyphenyl)propanoate; 2-Hydroxy-5-carboxymethylmuconate semialdehyde; 4-(L-Alanin-3-yl)-2-hydroxy-cis,cis-muconate 6-semialdehyde; 5-(L-Alanin-3-yl)-2-hydroxy-cis,cis-muconate 6-semialdehyde; 4-Hydroxyphenylacetyl-CoA; 2-Hydroxy-3-(4-hydroxyphenyl)propenoate; 3,4-Dihydroxyphenylethyleneglycol; 3,4-Dihydroxymandelaldehyde; 5,6-Dihydroxyindole; Indole-5,6-quinone; 3,4-Dihydroxymandelate; 3-Methoxy-4-hydroxyphenylacetaldehyde; Homovanillate; 3-Methoxy-4-hydroxyphenylglycolaldehyde; 3-Methoxy-4-hydroxymandelate; Gentisate aldehyde; 3-Methoxytyramine; L-Metanephrine; L-Normetanephrine; 3-Hydroxyphenylacetate; 3-Methoxy-4-hydroxyphenylethyleneglycol; 4-Hydroxyphenylacetylglutamic acid; p-Hydroxyphenylacetylglycine; 2-Hydroxyhepta-2,4-dienedioate; 2-Carboxy-2,3-dihydro-5,6-dihydroxyindole; 4-Hydroxyphenylethanol; Salidroside; Stizolobate; Stizolobinate; Hordenine; 2,4-Dihydroxyhept-2-enedioate; 3,4-Dihydroxyphenylpropanoate; Cysteinyldopa; Phaeomelanin; Eumelanin; 5,6-Indolequinone-2-carboxylic acid; (R)-3-(3,4-Dihydroxyphenyl)lactate; Atromentin

[Related pathways]
* Citrate cycle (TCA cycle); Phenylalanine metabolism; Phenylalanine, tyrosine and tryptophan biosynthesis; Pyruvate metabolism; Butanoate metabolism
